MapMan bin: Solute transport > carrier-mediated transport > DMT superfamily > nucleobase cation transporter (UPS)
Species: Oropetium thomaeum
Database: MapMan bin assignment (PLAZA 5.0)
Identifier: 24.2.1.2
Parent bin: Solute transport > carrier-mediated transport > DMT superfamily

Genes assigned to this bin (5):
Ot_Chr10_g25595, Ot_Chr10_g25596, Ot_Chr10_g25599, Ot_Chr10_gn30237, Ot_Chr10_gn30247
